Phosphatidylglycerol biosynthesis in Paramuricea clavata

Class: Phospholipid metabolism. Proteins placed by automatic annotation (unreviewed entries).

Sub-pathway: phosphatidylglycerol from CDP-diacylglycerol
Step 1 of 2: CDP-diacylglycerol--glycerol-3-phosphate 1-phosphatidyltransferase (EC 2.7.8.5). Genes: PACLA_8A039225 (A0A6S7IPG7), PACLA_8A063830 (A0A6S7KUP5)
  a CDP-1,2-diacyl-sn-glycerol + sn-glycerol 3-phosphate = a 1,2-diacyl-sn-glycero-3-phospho-(1'-sn-glycero-3'-phosphate) + CMP + H(+) [RHEA:12593]
